A KEGG organism pathway
Organism: Pecten maximus (king scallop) (Eukaryotes > Animals > other Protostomes > Mollusks)
Genes are placed on KEGG's reference pathway by orthology. The organism may not use every step.

## Reactions
2-Oxoadipate <=> L-2-Aminoadipate. L-2-Aminoadipate + 2-Oxoglutarate <=> 2-Oxoadipate + L-Glutamate (R01939, EC 2.6.1.39). Catalysed by kynurenine/2-aminoadipate aminotransferase: 117324897, 117326557.
meso-2,6-Diaminoheptanedioate => L-Lysine. meso-2,6-Diaminoheptanedioate <=> L-Lysine + CO2 (R00451, EC 4.1.1.20). Catalysed by diaminopimelate decarboxylase: 117323091.

The pathway described above: Lysine biosynthesis - Pecten maximus (king scallop)
KEGG pathway pmax00300
Class: Metabolism > Amino acid metabolism
